A KEGG organism pathway
Organism: Conger conger (European conger) (Eukaryotes > Animals > Fishes > other Teleostei)
Genes are placed on KEGG's reference pathway by orthology. The organism may not use every step.

Interactions and regulation (reference wiring, genes placed by orthology):
  Key: -> activation, -| inhibition, => induced expression, =| repressed expression, --- binding, -+- dissociation, ..> indirect effect, -/- lost interaction, ... state change.
  the complex of igf1ra/133130240 [IGF1R] + 133115437 [INS] -> irs1 group (irs1, irs2b, 133129812 [IRS1], 133116594 [IRS2])
  the complex of igf1ra/133130240 [IGF1R] + 133115437 [INS] -> nras group (nras, mrasa, rras, rras2, zgc:55558, 133118807 [KRAS], 133111440 [RRAS2]) (indirect effect)
  irs1 group -> pik3cb group (pik3cb, pik3cd, pik3r2, pik3r3b, pik3r1, zgc:158659, 133126312 [PIK3CA_B_D], 133128482 [PIK3CA_B_D], 133128776 [PIK3R1_2_3], 133140177 [PIK3R1_2_3])
  pik3cb group -> Phosphatidylinositol-3,4,5-trisphosphate (phosphorylation)
  Phosphatidylinositol-3,4,5-trisphosphate -> 133121860 [PDPK1]
  133121860 [PDPK1] -> akt2 group (akt2, akt1, 133118278 [AKT], 133118518 [AKT], 133128462 [AKT], 133132794 [AKT]) (phosphorylation)
  akt2 group -| the complex of tsc2 + tsc1a/133141978 [TSC1] (phosphorylation)
  the complex of tsc2 + tsc1a/133141978 [TSC1] -| 133137155 [RHEB]
  133137155 [RHEB] -> the complex of rptor + deptor/si:dkeyp-97e7.9/133136449 [DEPTOR] + mtor + akt1s1 + mlst8
  the complex of rptor + deptor/si:dkeyp-97e7.9/133136449 [DEPTOR] + mtor + akt1s1 + mlst8 -> igbp1; rps6kb1a/133108028 [RPS6KB]/133130645 [RPS6KB]
  the complex of rptor + deptor/si:dkeyp-97e7.9/133136449 [DEPTOR] + mtor + akt1s1 + mlst8 -| ulk1a/ulk1b/ulk2; atg13 (phosphorylation)
  rps6kb1a/133108028 [RPS6KB]/133130645 [RPS6KB] -| irs1 group (indirect effect)
  igbp1 -> ppp2cab group (ppp2cab, ppp2cb, 133123905 [PPP2C], 133140239 [PPP2C])
  ppp2cab group -| ulk1a/ulk1b/ulk2 (dephosphorylation)
  ulk1a/ulk1b/ulk2 -> atg2a/atg2b; rb1cc1; atg13; becn1; smcr8a/133121767 [SMCR8] (phosphorylation)
  ulk1a/ulk1b/ulk2 -> atg14
  ulk1a/ulk1b/ulk2 --- atg101
  atg13 -> atg9a/atg9b; atg14; vmp1/133134082 [VMP1]
  atg13 --- rb1cc1; atg101
  rb1cc1 -> atg16l1/atg16l2/133127949 [ATG16L1]
  vmp1/133134082 [VMP1] -> becn1
  becn1 -> nrbf2b; pik3c3
  nrbf2b -> pik3c3
  pik3c3 -> 1-Phosphatidyl-D-myo-inositol (phosphorylation)
  atg14 -> nrbf2b
  atg14 --- becn1
  atg2a/atg2b --- wipi1 group (wipi1, wipi2, wdr45b, wdr45, 133114868 [WIPI1_2], 133120169 [WIPI1_2])
  wipi1 group -> atg16l1/atg16l2/133127949 [ATG16L1]
  nras group -> 133121860 [PDPK1] (indirect effect)
  nras group -> raf1b
  raf1b -> map2k1/map2k2a (phosphorylation)
  map2k1/map2k2a -> 133115408 [ERK]/133121475 [ERK] (phosphorylation)
  133115408 [ERK]/133121475 [ERK] -> the complex of tsc2 + tsc1a/133141978 [TSC1] (phosphorylation)
  ptenb/133118094 [PTEN] -| Phosphatidylinositol-3,4,5-trisphosphate (dephosphorylation)
  deptor/si:dkeyp-97e7.9/133136449 [DEPTOR] -| mtor
  tank/133117113 [TANK] -> smcr8a/133121767 [SMCR8] (phosphorylation)
  the complex of c9orf72 + wdr41 + smcr8a/133121767 [SMCR8] -> 133126821 [RAB8A]/133128749 [RAB8A]
  133126821 [RAB8A]/133128749 [RAB8A] --- GDP
  133126821 [RAB8A]/133128749 [RAB8A] --- GTP
  133126821 [RAB8A]/133128749 [RAB8A] -> sqstm1
  133122742 [RAB1A]/133132381 [RAB1A] -> c9orf72
  c9orf72 --- ulk1a/ulk1b/ulk2; atg13; rb1cc1
  hif1al/hif1aa/133129177 [HIF1A] -> ddit4; bnip3/133117891 [BNIP3]/zgc:73226 (indirect effect)
  bnip3/133117891 [BNIP3]/zgc:73226 -| 133137155 [RHEB]; bcl2l1
  bcl2l1 -| becn1
  ddit4 -> the complex of tsc2 + tsc1a/133141978 [TSC1]
  133105570 [PRKCD] group (133105570 [PRKCD], 133109828 [PRKCD], 133128837 [PRKCD], 133138376 [PRKCD]) -> mapk8b group (mapk8b, mapk8a, mapk10, 133123866 [JNK], 133132199 [JNK])
  mapk8b group -| bcl2l1 (phosphorylation)
  rragca/133136514 [RRAGC_D] -> the complex of rptor + deptor/si:dkeyp-97e7.9/133136449 [DEPTOR] + mtor + akt1s1 + mlst8
  mlst8 --- mtor
  133127727 [STK11]/133129627 [STK11] -> prkaa2/133140192 [PRKAA]/133142415 [PRKAA] (phosphorylation)
  prkaa2/133140192 [PRKAA]/133142415 [PRKAA] -> the complex of tsc2 + tsc1a/133141978 [TSC1] (phosphorylation)
  prkaa2/133140192 [PRKAA]/133142415 [PRKAA] -| rptor (phosphorylation)
  rptor --- mtor
  133140896 [CAMKK2] -> prkaa2/133140192 [PRKAA]/133142415 [PRKAA] (phosphorylation)
  map3k7/133123128 [MAP3K7] -> prkaa2/133140192 [PRKAA]/133142415 [PRKAA] (phosphorylation)
  prkacba group (prkacba, prkacbb, 133114295 [PKA], 133117270 [PKA]) -| prkaa2/133140192 [PRKAA]/133142415 [PRKAA]; ulk1a/ulk1b/ulk2; atg13; gabarapl2 group (gabarapl2, map1lc3a, map1lc3b, map1lc3c, map1lc3cl, 133123898 [GABARAP], zgc:92606, 133130955 [GABARAP], 133132588 [GABARAP]) (phosphorylation)
  prkacba group -> akt1s1 (phosphorylation)
  akt1s1 -| mtor; rptor
  itpr1b/133139028 [ITPR1] -| becn1
  traf6 -> ulk1a/ulk1b/ulk2 (ubiquitination)
  tp53inp2b -> vmp1/133134082 [VMP1]; gabarapl2 group
  stx17 -> atg14
  supt20h/133108376 [SUPT20H] -> atg9a/atg9b
  sh3glb1a/sh3glb1b -> uvrag; atg9a/atg9b
  uvrag -| atg14 (indirect effect)
  uvrag -> rubcn/133126171 [RUBCN]; becn1
  rubcn/133126171 [RUBCN] -| pik3c3 (indirect effect)
  ern2 group (ern2, 133121301 [ERN1], 133121302 [ERN1], 133121304 [ERN1], 133121309 [ERN1], 133121311 [ERN1]) -> mapk8b group (indirect effect)
  eif2ak3 -> eif2s1a (phosphorylation)
  eif2ak4 -> eif2s1a (phosphorylation)
  dapk3 group (dapk3, dapk1, 133111339 [DAPK], 133131007 [DAPK], 133131866 [DAPK], 133137434 [DAPK], 133141760 [DAPK]) -> becn1 (phosphorylation)
  133107810 [HMGB1]/133132157 [HMGB1] -> becn1
  pik3r4 -> pik3c3
  mtmr4 group (mtmr4, mtmr3, 133107571 [MTMR3_4], 133142157 [MTMR3_4]) -| 1-Phosphatidyl-1D-myo-inositol 3-phosphate (dephosphorylation)
  1-Phosphatidyl-1D-myo-inositol 3-phosphate -> wipi1 group; zfyve1/si:ch211-11n16.2
  mtmr14 -| 1-Phosphatidyl-1D-myo-inositol 3-phosphate (dephosphorylation)
  atg7 -> atg12; gabarapl2 group
  atg12 --- atg5
  atg10 -> atg12
  atg16l1/atg16l2/133127949 [ATG16L1] --- the complex of atg5 + atg12
  zgc:101559/133131298 [RAB33B] -> atg16l1/atg16l2/133127949 [ATG16L1]
  the complex of atg12 + atg5 + atg16l1/atg16l2/133127949 [ATG16L1] -> atg3
  the complex of atg12 + atg5 + atg16l1/atg16l2/133127949 [ATG16L1] -> gabarapl2 group (indirect effect)
  atg3 -> gabarapl2 group
  prkcq/133119316 [PRKCQ] -> gabarapl2 group (indirect effect)
  atg4da group (atg4da, atg4c, atg4b, atg4a) -> gabarapl2 group
  133116673 [CFLAR]/133124688 [CFLAR] -| atg3
  Phosphatidylethanolamine --- gabarapl2 group
  gabarapl2 group --- sqstm1 group (sqstm1, optn, calcoco2, tax1bp1b, tax1bp1a, wdfy3, 133119092 [OPTN], 133141977 [WDFY3])
  sqstm1 group --- ubb group (ubb, ubc, 133125709 [RP-L40e], 133128521 [RP-L40e], 133118705 [RP-S27Ae], 133122153 [RP-S27Ae], 133108392 [UBB_C])
  stx17 --- snap29
  snap29 --- vamp8/si:ch73-234b20.5
  ykt6/133140127 [YKT6] --- snap29
  snap29 --- stx7l
  gabarapl2 group --- epg5; plekhm1; vps11 group (vps11, vps16, vps33a, vps39, vps41); birc6; gorasp2/gorasp1b/133137635 [GORASP]
  epg5 --- rab7b group (rab7b, 133109872 [RAB7A], 133138192 [RAB7A], zgc:100918)
  gorasp2/gorasp1b/133137635 [GORASP] --- lamp1a/lamp2
  vps11 group --- rab7b group
  plekhm1 --- rab7b group

Genes:
  pik3c3 (133134514): phosphatidylinositol 3-kinase [K00914; EC 2.7.1.137]
  pik3cb (133107863): phosphatidylinositol-4,5-bisphosphate 3-kinase catalytic subunit alpha/beta/delta [K00922; EC 2.7.1.153]
  pik3cd (133109822): phosphatidylinositol-4,5-bisphosphate 3-kinase catalytic subunit alpha/beta/delta [K00922; EC 2.7.1.153]
  zgc:158659 (133124427): phosphatidylinositol-4,5-bisphosphate 3-kinase catalytic subunit alpha/beta/delta [K00922; EC 2.7.1.153]
  133126312: phosphatidylinositol-4,5-bisphosphate 3-kinase catalytic subunit alpha/beta/delta [K00922; EC 2.7.1.153]
  133128482: phosphatidylinositol-4,5-bisphosphate 3-kinase catalytic subunit alpha/beta/delta [K00922; EC 2.7.1.153]
  ptenb (133117421): phosphatidylinositol-3,4,5-trisphosphate 3-phosphatase and dual-specificity protein phosphatase PTEN [K01110; EC 3.1.3.16, 3.1.3.48, 3.1.3.67]
  133118094: phosphatidylinositol-3,4,5-trisphosphate 3-phosphatase and dual-specificity protein phosphatase PTEN [K01110; EC 3.1.3.16, 3.1.3.48, 3.1.3.67]
  133128135: cathepsin B [K01363; EC 3.4.22.1]
  133122481: procathepsin L-like [K01365; EC 3.4.22.15]
  cts12 (133126590): (RefSeq) procathepsin L [K01365; EC 3.4.22.15]
  ctsla (133140500): (RefSeq) cathepsin La [K01365; EC 3.4.22.15]
  133141819: procathepsin L-like [K01365; EC 3.4.22.15]
  pik3r2 (133125866): phosphoinositide-3-kinase regulatory subunit alpha/beta/delta [K02649]
  pik3r3b (133126148): phosphoinositide-3-kinase regulatory subunit alpha/beta/delta [K02649]
  133128776: phosphoinositide-3-kinase regulatory subunit alpha/beta/delta [K02649]
  133140177: phosphoinositide-3-kinase regulatory subunit alpha/beta/delta [K02649]
  pik3r1 (133141682): phosphoinositide-3-kinase regulatory subunit alpha/beta/delta [K02649]
  133125709: ubiquitin-ribosomal protein eL40 fusion protein [K02927]
  133128521: ubiquitin-ribosomal protein eL40 fusion protein [K02927]
  133118705: ubiquitin-ribosomal protein eS31 fusion protein-like [K02977]
  133122153: ubiquitin-ribosomal protein eS31 fusion protein [K02977]
  traf6 (133111040): TNF receptor-associated factor 6 [K03175; EC 2.3.2.27]
  eif2s1a (133131075): translation initiation factor 2 subunit 1 [K03237]
  133114295: cAMP-dependent protein kinase catalytic subunit alpha-like isoform X1 [K04345; EC 2.7.11.11]
  133117270: cAMP-dependent protein kinase catalytic subunit alpha isoform X1 [K04345; EC 2.7.11.11]
  prkacba (133126455): (RefSeq) protein kinase, cAMP-dependent, catalytic, beta a [K04345; EC 2.7.11.11]
  prkacbb (133128547): (RefSeq) protein kinase, cAMP-dependent, catalytic, beta b [K04345; EC 2.7.11.11]
  raf1b (133109661): (RefSeq) LOW QUALITY PROTEIN: RAF proto-oncogene serine/threonine-protein kinase [K04366; EC 2.7.11.1]
  map2k1 (133111472): (RefSeq) dual specificity mitogen-activated protein kinase kinase 1 [K04368; EC 2.7.12.2]
  map2k2a (133127114): (RefSeq) dual specificity mitogen-activated protein kinase kinase 2a [K04369; EC 2.7.12.2]
  133115408: mitogen-activated protein kinase 1 [K04371; EC 2.7.11.24]
  133121475: mitogen-activated protein kinase 1-like [K04371; EC 2.7.11.24]
  133123905: serine/threonine-protein phosphatase 2A catalytic subunit alpha isoform [K04382; EC 3.1.3.16]
  ppp2cab (133132823): (RefSeq) serine/threonine-protein phosphatase 2A catalytic subunit alpha isoform [K04382; EC 3.1.3.16]
  133140239: serine/threonine-protein phosphatase 2A catalytic subunit beta isoform-like [K04382; EC 3.1.3.16]
  ppp2cb (133141690): (RefSeq) serine/threonine-protein phosphatase 2A catalytic subunit beta isoform [K04382; EC 3.1.3.16]
  133123128: mitogen-activated protein kinase kinase kinase 7-like [K04427; EC 2.7.11.25]
  map3k7 (133128337): (RefSeq) mitogen-activated protein kinase kinase kinase 7 isoform X1 [K04427; EC 2.7.11.25]
  mapk8b (133114336): (RefSeq) mitogen-activated protein kinase 8 isoform X1 [K04440; EC 2.7.11.24]
  mapk8a (133118508): (RefSeq) mitogen-activated protein kinase 8 isoform X1 [K04440; EC 2.7.11.24]
  133123866: LOW QUALITY PROTEIN: mitogen-activated protein kinase 9-like [K04440; EC 2.7.11.24]
  133132199: mitogen-activated protein kinase 9-like isoform X1 [K04440; EC 2.7.11.24]
  mapk10 (133141704): (RefSeq) mitogen-activated protein kinase 10 isoform X1 [K04440; EC 2.7.11.24]
  akt2 (133108338): (RefSeq) LOW QUALITY PROTEIN: RAC-beta serine/threonine-protein kinase [K04456; EC 2.7.11.1]
  133118278: RAC-gamma serine/threonine-protein kinase-like [K04456; EC 2.7.11.1]
  133118518: RAC-gamma serine/threonine-protein kinase [K04456; EC 2.7.11.1]
  akt1 (133125017): (RefSeq) RAC-alpha serine/threonine-protein kinase [K04456; EC 2.7.11.1]
  133128462: RAC-alpha serine/threonine-protein kinase-like [K04456; EC 2.7.11.1]
  133132794: RAC-beta serine/threonine-protein kinase [K04456; EC 2.7.11.1]
  133115437: insulin [K04526]
  bcl2l1 (133109765): (RefSeq) bcl-2-like protein 1 [K04570]
  133108028: ribosomal protein S6 kinase beta-1-like [K04688; EC 2.7.11.1]
  133130645: ribosomal protein S6 kinase beta-2-like [K04688; EC 2.7.11.1]
  rps6kb1a (133132196): (RefSeq) ribosomal protein S6 kinase beta-1 [K04688; EC 2.7.11.1]
  133116673: CASP8 and FADD-like apoptosis regulator isoform X1 [K04724]
  133124688: CASP8 and FADD-like apoptosis regulator isoform X1 [K04724]
  itpr1b (133110573): inositol 1,4,5-triphosphate receptor type 1 [K04958]
  133139028: inositol 1,4,5-triphosphate receptor type 1 [K04958]
  igf1ra (133112114): (RefSeq) LOW QUALITY PROTEIN: insulin-like growth factor 1a receptor [K05087; EC 2.7.10.1]
  133130240: insulin-like growth factor 1 receptor [K05087; EC 2.7.10.1]
  133105570: protein kinase C delta type-like [K06068; EC 2.7.11.13]
  133109828: protein kinase C delta type-like [K06068; EC 2.7.11.13]
  133128837: protein kinase C delta type-like [K06068; EC 2.7.11.13]
  133138376: protein kinase C delta type-like isoform X1 [K06068; EC 2.7.11.13]
  133121860: 3-phosphoinositide-dependent protein kinase 1-like isoform X1 [K06276; EC 2.7.11.1]
  lamp1a (133117071): lysosomal-associated membrane protein 1/2 [K06528]
  lamp2 (133124231): lysosomal-associated membrane protein 1/2 [K06528]
  133116594: insulin receptor substrate 2-like [K07187]
  irs2b (133123807): insulin receptor substrate 2 [K07187]
  prkaa2 (133126167): (RefSeq) 5'-AMP-activated protein kinase catalytic subunit alpha-2 isoform X1 [K07198; EC 2.7.11.31]
  133140192: 5'-AMP-activated protein kinase catalytic subunit alpha-1-like [K07198; EC 2.7.11.31]
  133142415: 5'-AMP-activated protein kinase catalytic subunit alpha-1 isoform X1 [K07198; EC 2.7.11.31]
  mtor (133138317): (RefSeq) serine/threonine-protein kinase mTOR isoform X1 [K07203; EC 2.7.11.1]
  rptor (133121623): regulatory associated protein of mTOR [K07204]
  tsc1a (133140849): tuberous sclerosis 1 [K07206]
  133141978: tuberous sclerosis 1 [K07206]
  tsc2 (133121369): tuberous sclerosis 2 [K07207]
  133137155: GTP-binding protein Rheb [K07208]
  133127727: serine/threonine-protein kinase STK11 [K07298; EC 2.7.11.1]
  133129627: serine/threonine-protein kinase STK11-like [K07298; EC 2.7.11.1]
  133140896: calcium/calmodulin-dependent protein kinase kinase 2-like [K07359; EC 2.7.11.17]
  zgc:55558 (133113889): GTPase KRas [K07827]
  133118807: GTPase KRas [K07827]
  nras (133138447): GTPase NRas [K07828]
  133111440: Ras-related protein R-Ras2 [K07830]
  rras (133115432): Ras-related protein R-Ras2 [K07830]
  rras2 (133130660): Ras-related protein R-Ras2 [K07830]
  mrasa (133123839): Ras-related protein M-Ras [K07831]
  133122742: ras-related protein ORAB-1 [K07874]
  133132381: ras-related protein Rab-1B [K07874]
  133109872: Ras-related protein Rab-7A [K07897; EC 3.6.5.2]
  133138192: Ras-related protein Rab-7A [K07897; EC 3.6.5.2]
  rab7b (133140386): Ras-related protein Rab-7A [K07897; EC 3.6.5.2]
  zgc:100918 (133142114): Ras-related protein Rab-7A [K07897; EC 3.6.5.2]
  133126821: ras-related protein Rab-8A [K07901]
  133128749: ras-related protein Rab-8A-like isoform X1 [K07901]
  zgc:101559 (133124084): Ras-related protein Rab-33B [K07920]
  133131298: Ras-related protein Rab-33B [K07920]
  mlst8 (133122680): target of rapamycin complex subunit LST8 [K08266]
  hif1al (133107669): hypoxia-inducible factor 1 alpha [K08268]
  hif1aa (133128247): hypoxia-inducible factor 1 alpha [K08268]
  133129177: hypoxia-inducible factor 1 alpha [K08268]
  ulk2 (133107755): (RefSeq) serine/threonine-protein kinase ULK2 isoform X1 [K08269; EC 2.7.11.1]
  ddit4 (133122054): DNA-damage-inducible transcript 4 [K08270]
  atg13 (133131174): autophagy-related protein 13 [K08331]
  pik3r4 (133141845): (RefSeq) phosphoinositide 3-kinase regulatory subunit 4 isoform X1 [K08333; EC 2.7.11.1]
  becn1 (133121702): beclin [K08334]
  atg12 (133141245): ubiquitin-like protein ATG12 [K08336]
  atg7 (133110416): ubiquitin-like modifier-activating enzyme ATG7 [K08337]
  atg5 (133127841): autophagy-related protein 5 [K08339]
  gabarapl2 (133111412): GABA(A) receptor-associated protein [K08341]
  133123898: GABA(A) receptor-associated protein [K08341]
  zgc:92606 (133130614): GABA(A) receptor-associated protein [K08341]
  133130955: GABA(A) receptor-associated protein [K08341]
  133132588: GABA(A) receptor-associated protein [K08341]
  atg4da (133118227): cysteine protease ATG4 [K08342; EC 3.4.22.-]
  atg4c (133126441): cysteine protease ATG4 [K08342; EC 3.4.22.-]
  atg4b (133127002): cysteine protease ATG4 [K08342; EC 3.4.22.-]
  atg4a (133132241): cysteine protease ATG4 [K08342; EC 3.4.22.-]
  atg3 (133117128): ubiquitin-like-conjugating enzyme ATG3 [K08343]
  stx7l (133128552): syntaxin 7 [K08488]
  stx17 (133110087): syntaxin 17 [K08491]
  snap29 (133140727): synaptosomal-associated protein 29 [K08509]
  vamp8 (133141154): vesicle-associated membrane protein 8 [K08512]
  si:ch73-234b20.5 (133141983): vesicle-associated membrane protein 8 [K08512]
  133140127: synaptobrevin homolog YKT6 [K08516]
  ykt6 (133142325): synaptobrevin homolog YKT6 [K08516]
  133108392: ubiquitin B/C [K08770]
  ubb (133132772): ubiquitin B/C [K08770]
  ubc (133141769): ubiquitin B/C [K08770]
  133111339: death-associated protein kinase 3-like isoform X1 [K08803; EC 2.7.11.1]
  dapk3 (133125783): (RefSeq) death-associated protein kinase 3 [K08803; EC 2.7.11.1]
  133131007: death-associated protein kinase 3-like isoform X1 [K08803; EC 2.7.11.1]
  133131866: death-associated protein kinase 2-like [K08803; EC 2.7.11.1]
  133137434: death-associated protein kinase 2-like [K08803; EC 2.7.11.1]
  dapk1 (133140499): (RefSeq) death-associated protein kinase 1 [K08803; EC 2.7.11.1]
  133141760: death-associated protein kinase 1-like [K08803; EC 2.7.11.1]
  133121301: serine/threonine-protein kinase/endoribonuclease IRE1-like [K08852; EC 2.7.11.1, 3.1.26.-]
  133121302: serine/threonine-protein kinase/endoribonuclease IRE1-like [K08852; EC 2.7.11.1, 3.1.26.-]
  133121304: serine/threonine-protein kinase/endoribonuclease IRE1-like [K08852; EC 2.7.11.1, 3.1.26.-]
  133121309: serine/threonine-protein kinase/endoribonuclease IRE1-like [K08852; EC 2.7.11.1, 3.1.26.-]
  133121311: serine/threonine-protein kinase/endoribonuclease IRE1-like [K08852; EC 2.7.11.1, 3.1.26.-]
  ern2 (133121711): (RefSeq) serine/threonine-protein kinase/endoribonuclease IRE1 [K08852; EC 2.7.11.1, 3.1.26.-]
  eif2ak3 (133131286): (RefSeq) eukaryotic translation initiation factor 2-alpha kinase 3 [K08860; EC 2.7.11.1]
  map1lc3a (133110344): microtubule-associated protein 1 light chain [K10435]
  map1lc3b (133111407): microtubule-associated protein 1 light chain [K10435]
  map1lc3c (133122313): microtubule-associated protein 1 light chain [K10435]
  map1lc3cl (133124767): microtubule-associated protein 1 light chain [K10435]
  birc6 (133117955): baculoviral IAP repeat-containing protein 6 (apollon) [K10586; EC 2.3.2.23]
  133107810: high mobility group-T protein-like [K10802]
  133132157: high mobility group protein B1-like [K10802]
  sh3glb1a (133126344): endophilin-B1 [K11248]
  sh3glb1b (133128549): endophilin-B1 [K11248]
  133117113: TRAF family member-associated NF-kappa-B activator [K12650]
  tank (133124268): TRAF family member-associated NF-kappa-B activator [K12650]
  sqstm1 (133124637): sequestosome 1 [K14381]
  bnip3 (133116240): BCL2/adenovirus E1B 19 kDa protein-interacting protein 3 [K15464]
  133117891: BCL2/adenovirus E1B 19 kDa protein-interacting protein 3 [K15464]
  zgc:73226 (133141831): BCL2/adenovirus E1B 19 kDa protein-interacting protein 3 [K15464]
  irs1 (133108494): insulin receptor substrate 1 [K16172]
  133129812: insulin receptor substrate 1 [K16172]
  akt1s1 (133114565): proline-rich AKT1 substrate 1 [K16184]
  rragca (133129433): Ras-related GTP-binding protein C/D [K16186]
  133136514: Ras-related GTP-binding protein C/D [K16186]
  eif2ak4 (133138840): (RefSeq) eIF-2-alpha kinase GCN2 isoform X1 [K16196; EC 2.7.11.1]
  rb1cc1 (133137251): RB1-inducible coiled-coil protein 1 [K17589]
  zfyve1 (133107963): zinc finger FYVE domain-containing protein 1 [K17603]
  si:ch211-11n16.2 (133108348): zinc finger FYVE domain-containing protein 1 [K17603]
  igbp1 (133133004): immunoglobulin-binding protein 1 [K17606]
  atg10 (133140833): ubiquitin-like-conjugating enzyme ATG10 [K17888]
  atg14 (133131542): beclin 1-associated autophagy-related key regulator [K17889]
  atg16l1 (133108007): autophagy-related protein 16-1 [K17890]
  133127949: autophagy-related protein 16-1 [K17890]
  atg2a (133124010): autophagy-related protein 2 [K17906]
  atg2b (133135733): autophagy-related protein 2 [K17906]
  atg9a (133124900): autophagy-related protein 9 [K17907]
  atg9b (133137301): autophagy-related protein 9 [K17907]
  wipi1 (133114515): autophagy-related protein 18 [K17908]
  wipi2 (133114755): autophagy-related protein 18 [K17908]
  133114868: autophagy-related protein 18 [K17908]
  133120169: autophagy-related protein 18 [K17908]
  133119316: protein kinase C theta type-like isoform X1 [K18052; EC 2.7.11.13]
  prkcq (133135052): (RefSeq) protein kinase C theta type [K18052; EC 2.7.11.13]
  133107571: myotubularin-related protein 3/4 [K18082; EC 3.1.3.48, 3.1.3.64, 3.1.3.95]
  mtmr4 (133133662): myotubularin-related protein 3/4 [K18082; EC 3.1.3.48, 3.1.3.64, 3.1.3.95]
  mtmr3 (133140038): myotubularin-related protein 3/4 [K18082; EC 3.1.3.48, 3.1.3.64, 3.1.3.95]
  133142157: myotubularin-related protein 3/4 [K18082; EC 3.1.3.48, 3.1.3.64, 3.1.3.95]
  mtmr14 (133109832): myotubularin-related protein 14 [K18086; EC 3.1.3.64, 3.1.3.95]
  133126171: run domain Beclin-1 interacting and cysteine-rich containing protein [K19330]
  rubcn (133128697): run domain Beclin-1 interacting and cysteine-rich containing protein [K19330]
  atg101 (133132793): autophagy-related protein 101 [K19730]
  133119092: optineurin [K19946]
  optn (133135816): optineurin [K19946]
  vps11 (133132723): vacuolar protein sorting-associated protein 11 [K20179]
  vps16 (133116796): vacuolar protein sorting-associated protein 16 [K20180]
  vps33a (133140643): vacuolar protein sorting-associated protein 33A [K20182]
  vps39 (133133431): Vam6/Vps39-like protein vacuolar protein sorting-associated protein 39 [K20183]
  vps41 (133126431): vacuolar protein sorting-associated protein 41 [K20184]
  si:dkeyp-97e7.9 (133109524): DEP domain-containing mTOR-interacting protein [K20402]
  133136449: DEP domain-containing mTOR-interacting protein [K20402]
  deptor (133136918): DEP domain-containing mTOR-interacting protein [K20402]
  atg16l2 (133108620): autophagy-related protein 16-2 [K20868]
  133108376: transcription factor SPT20 homolog isoform X1 [K21245]
  supt20h (133132204): (RefSeq) transcription factor SPT20 homolog isoform X1 [K21245]
  nrbf2b (133121931): nuclear receptor-binding factor 2 [K21246]
  tp53inp2b (133138949): tumor protein p53-inducible nuclear protein 2 [K21247]
  vmp1 (133108062): vacuole membrane protein 1 [K21248]
  133134082: vacuole membrane protein 1 [K21248]
  uvrag (133133814): UV radiation resistance-associated gene protein [K21249]
  tax1bp1b (133127415): Tax1-binding protein 1 [K21347]
  tax1bp1a (133136456): Tax1-binding protein 1 [K21347]
  calcoco2 (133119069): calcium-binding and coiled-coil domain-containing protein 2 [K21348]
  ulk1a (133140486): (RefSeq) serine/threonine-protein kinase ULK1a isoform X1 [K21357; EC 2.7.11.1]
  ulk1b (133141496): (RefSeq) LOW QUALITY PROTEIN: serine/threonine-protein kinase ULK1 [K21357; EC 2.7.11.1]
  wdfy3 (133140292): WD repeat and FYVE domain-containing protein 3 [K22262]
  133141977: WD repeat and FYVE domain-containing protein 3 [K22262]
  wdr45b (133122049): WD repeat-containing protein 45 [K22991]
  wdr45 (133142167): WD repeat-containing protein 45 [K22991]
  plekhm1 (133122266): pleckstrin homology domain-containing family M member 1 [K23282]
  c9orf72 (133130739): guanine nucleotide exchange protein C9orf72 [K23609]
  wdr41 (133141837): WD repeat-containing protein 41 [K23610]
  smcr8a (133113991): guanine nucleotide exchange protein SMCR8 [K23611]
  133121767: guanine nucleotide exchange protein SMCR8 [K23611]
  epg5 (133140362): ectopic P granules protein 5 [K23883]
  gorasp2 (133124680): Golgi reassembly-stacking protein [K26797]
  gorasp1b (133127048): Golgi reassembly-stacking protein [K26797]
  133137635: Golgi reassembly-stacking protein [K26797]

Name of this pathway: Autophagy - animal - Conger conger (European conger)
KEGG pathway ccog04140
Class: Cellular Processes > Transport and catabolism
